Fatty acid biosynthesis - Fibrella aestuarina
KEGG pathway fae00061
Organism: Fibrella aestuarina (Prokaryotes > Bacteria > Bacteroidota > Fibrella)
Derived from the reference map by orthology, which does not show that the pathway is active here.
Class: Metabolism > Lipid metabolism

## Fatty acid biosynthesis, elongation (module M00083, complete in this genome)
(1) Acetyl-[acyl-carrier protein] + Malonyl-[acyl-carrier protein] => Acetoacetyl-[acp]. Acetyl-[acyl-carrier protein] + Malonyl-[acyl-carrier protein] <=> Acetoacetyl-[acp] + CO2 + Acyl-carrier protein (R04355, EC 2.3.1.179). Catalysed by 3-oxoacyl-[acyl-carrier-protein] synthase II: fabF (FAES_4931).
(2) Acetoacetyl-[acp] <=> (3R)-3-Hydroxybutanoyl-[acyl-carrier protein]. (3R)-3-Hydroxybutanoyl-[acyl-carrier protein] + NADP+ <=> Acetoacetyl-[acp] + NADPH + H+ (R04533, EC 1.1.1.100). Catalysed by 3-oxoacyl-[acyl-carrier protein] reductase: FAES_0582, FAES_1907.
(3) (3R)-3-Hydroxybutanoyl-[acyl-carrier protein] <=> But-2-enoyl-[acyl-carrier protein]. (3R)-3-Hydroxybutanoyl-[acyl-carrier protein] <=> But-2-enoyl-[acyl-carrier protein] + H2O (R04428, EC 4.2.1.59). Catalysed by UDP-3-O-[3-hydroxymyristoyl] N-acetylglucosamine deacetylase / 3-hydroxyacyl-[acyl-carrier-protein] dehydratase: FAES_3876.
(4) But-2-enoyl-[acyl-carrier protein] <=> Butyryl-[acp]. Butyryl-[acp] + NAD+ <=> But-2-enoyl-[acyl-carrier protein] + NADH + H+ (R04429, EC 1.3.1.9). Catalysed by enoyl-[acyl-carrier protein] reductase I: FAES_1638. Alternatively: Butyryl-[acp] + NADP+ <=> But-2-enoyl-[acyl-carrier protein] + NADPH + H+ (R04430, EC 1.3.1.10). Catalysed by enoyl-[acyl-carrier protein] reductase I: FAES_1638.
(5) Butyryl-[acp] + Malonyl-[acyl-carrier protein] => 3-Oxohexanoyl-[acp]. Butyryl-[acp] + Malonyl-[acyl-carrier protein] <=> 3-Oxohexanoyl-[acp] + CO2 + Acyl-carrier protein (R04952, EC 2.3.1.179). Catalysed by 3-oxoacyl-[acyl-carrier-protein] synthase II: fabF.
(6) 3-Oxohexanoyl-[acp] <=> (3R)-3-Hydroxyhexanoyl-[acyl-carrier protein]. (3R)-3-Hydroxyhexanoyl-[acyl-carrier protein] + NADP+ <=> 3-Oxohexanoyl-[acp] + NADPH + H+ (R04953, EC 1.1.1.100). Catalysed by 3-oxoacyl-[acyl-carrier protein] reductase: FAES_0582, FAES_1907.
(7) (3R)-3-Hydroxyhexanoyl-[acyl-carrier protein] <=> trans-Hex-2-enoyl-[acp]. (3R)-3-Hydroxyhexanoyl-[acyl-carrier protein] <=> trans-Hex-2-enoyl-[acp] + H2O (R04954, EC 4.2.1.59). Catalysed by UDP-3-O-[3-hydroxymyristoyl] N-acetylglucosamine deacetylase / 3-hydroxyacyl-[acyl-carrier-protein] dehydratase: FAES_3876.
(8) trans-Hex-2-enoyl-[acp] <=> Hexanoyl-[acp]. Hexanoyl-[acp] + NAD+ <=> trans-Hex-2-enoyl-[acp] + NADH + H+ (R04955, EC 1.3.1.9). Catalysed by enoyl-[acyl-carrier protein] reductase I: FAES_1638. Alternatively: Hexanoyl-[acp] + NADP+ <=> trans-Hex-2-enoyl-[acp] + NADPH + H+ (R04956, EC 1.3.1.10). Catalysed by enoyl-[acyl-carrier protein] reductase I: FAES_1638.
(9) Hexanoyl-[acp] + Malonyl-[acyl-carrier protein] => 3-Oxooctanoyl-[acp]. Hexanoyl-[acp] + Malonyl-[acyl-carrier protein] <=> 3-Oxooctanoyl-[acp] + CO2 + Acyl-carrier protein (R04957, EC 2.3.1.179). Catalysed by 3-oxoacyl-[acyl-carrier-protein] synthase II: fabF.
(10) 3-Oxooctanoyl-[acp] <=> (3R)-3-Hydroxyoctanoyl-[acyl-carrier protein]. (3R)-3-Hydroxyoctanoyl-[acyl-carrier protein] + NADP+ <=> 3-Oxooctanoyl-[acp] + NADPH + H+ (R04536, EC 1.1.1.100). Catalysed by 3-oxoacyl-[acyl-carrier protein] reductase: FAES_0582, FAES_1907.
(11) (3R)-3-Hydroxyoctanoyl-[acyl-carrier protein] <=> trans-Oct-2-enoyl-[acp]. (3R)-3-Hydroxyoctanoyl-[acyl-carrier protein] <=> trans-Oct-2-enoyl-[acp] + H2O (R04537, EC 4.2.1.59). Catalysed by UDP-3-O-[3-hydroxymyristoyl] N-acetylglucosamine deacetylase / 3-hydroxyacyl-[acyl-carrier-protein] dehydratase: FAES_3876.
(12) trans-Oct-2-enoyl-[acp] <=> Octanoyl-[acp]. Octanoyl-[acp] + NAD+ <=> trans-Oct-2-enoyl-[acp] + NADH + H+ (R04958, EC 1.3.1.9). Catalysed by enoyl-[acyl-carrier protein] reductase I: FAES_1638. Alternatively: Octanoyl-[acp] + NADP+ <=> trans-Oct-2-enoyl-[acp] + NADPH + H+ (R04959, EC 1.3.1.10). Catalysed by enoyl-[acyl-carrier protein] reductase I: FAES_1638.
(13) Octanoyl-[acp] + Malonyl-[acyl-carrier protein] => 3-Oxodecanoyl-[acp]. Octanoyl-[acp] + Malonyl-[acyl-carrier protein] <=> 3-Oxodecanoyl-[acp] + CO2 + Acyl-carrier protein (R04960, EC 2.3.1.179). Catalysed by 3-oxoacyl-[acyl-carrier-protein] synthase II: fabF.
(14) 3-Oxodecanoyl-[acp] <=> (3R)-3-Hydroxydecanoyl-[acyl-carrier protein]. (3R)-3-Hydroxydecanoyl-[acyl-carrier protein] + NADP+ <=> 3-Oxodecanoyl-[acp] + NADPH (R04534, EC 1.1.1.100). Catalysed by 3-oxoacyl-[acyl-carrier protein] reductase: FAES_0582, FAES_1907.
(15) (3R)-3-Hydroxydecanoyl-[acyl-carrier protein] <=> trans-Dec-2-enoyl-[acp]. (3R)-3-Hydroxydecanoyl-[acyl-carrier protein] <=> trans-Dec-2-enoyl-[acp] + H2O (R04535, EC 4.2.1.59). Catalysed by UDP-3-O-[3-hydroxymyristoyl] N-acetylglucosamine deacetylase / 3-hydroxyacyl-[acyl-carrier-protein] dehydratase: FAES_3876.
(16) trans-Dec-2-enoyl-[acp] <=> Decanoyl-[acp]. Decanoyl-[acp] + NAD+ <=> trans-Dec-2-enoyl-[acp] + NADH + H+ (R04961, EC 1.3.1.9). Catalysed by enoyl-[acyl-carrier protein] reductase I: FAES_1638. Alternatively: Decanoyl-[acp] + NADP+ <=> trans-Dec-2-enoyl-[acp] + NADPH + H+ (R04962, EC 1.3.1.10). Catalysed by enoyl-[acyl-carrier protein] reductase I: FAES_1638.
(17) Decanoyl-[acp] + Malonyl-[acyl-carrier protein] => 3-Oxododecanoyl-[acp]. Decanoyl-[acp] + Malonyl-[acyl-carrier protein] <=> 3-Oxododecanoyl-[acp] + CO2 + Acyl-carrier protein (R04963, EC 2.3.1.179). Catalysed by 3-oxoacyl-[acyl-carrier-protein] synthase II: fabF.
(18) 3-Oxododecanoyl-[acp] <=> (3R)-3-Hydroxydodecanoyl-[acyl-carrier protein]. (3R)-3-Hydroxydodecanoyl-[acyl-carrier protein] + NADP+ <=> 3-Oxododecanoyl-[acp] + NADPH + H+ (R04964, EC 1.1.1.100). Catalysed by 3-oxoacyl-[acyl-carrier protein] reductase: FAES_0582, FAES_1907.
(19) (3R)-3-Hydroxydodecanoyl-[acyl-carrier protein] <=> trans-Dodec-2-enoyl-[acp]. (3R)-3-Hydroxydodecanoyl-[acyl-carrier protein] <=> trans-Dodec-2-enoyl-[acp] + H2O (R04965, EC 4.2.1.59). Catalysed by UDP-3-O-[3-hydroxymyristoyl] N-acetylglucosamine deacetylase / 3-hydroxyacyl-[acyl-carrier-protein] dehydratase: FAES_3876.
(20) trans-Dodec-2-enoyl-[acp] <=> Dodecanoyl-[acyl-carrier protein]. Dodecanoyl-[acyl-carrier protein] + NAD+ <=> trans-Dodec-2-enoyl-[acp] + NADH + H+ (R04724, EC 1.3.1.9). Catalysed by enoyl-[acyl-carrier protein] reductase I: FAES_1638. Alternatively: Dodecanoyl-[acyl-carrier protein] + NADP+ <=> trans-Dodec-2-enoyl-[acp] + NADPH + H+ (R04725, EC 1.3.1.10). Catalysed by enoyl-[acyl-carrier protein] reductase I: FAES_1638.
(21) Dodecanoyl-[acyl-carrier protein] + Malonyl-[acyl-carrier protein] => 3-Oxotetradecanoyl-[acp]. Dodecanoyl-[acyl-carrier protein] + Malonyl-[acyl-carrier protein] <=> 3-Oxotetradecanoyl-[acp] + CO2 + Acyl-carrier protein (R04726, EC 2.3.1.179). Catalysed by 3-oxoacyl-[acyl-carrier-protein] synthase II: fabF.
(22) 3-Oxotetradecanoyl-[acp] <=> (3R)-3-Hydroxytetradecanoyl-[acyl-carrier protein]. (3R)-3-Hydroxytetradecanoyl-[acyl-carrier protein] + NADP+ <=> 3-Oxotetradecanoyl-[acp] + NADPH + H+ (R04566, EC 1.1.1.100). Catalysed by 3-oxoacyl-[acyl-carrier protein] reductase: FAES_0582, FAES_1907.
(23) (3R)-3-Hydroxytetradecanoyl-[acyl-carrier protein] <=> trans-Tetradec-2-enoyl-[acp]. (3R)-3-Hydroxytetradecanoyl-[acyl-carrier protein] <=> trans-Tetradec-2-enoyl-[acp] + H2O (R04568, EC 4.2.1.59). Catalysed by UDP-3-O-[3-hydroxymyristoyl] N-acetylglucosamine deacetylase / 3-hydroxyacyl-[acyl-carrier-protein] dehydratase: FAES_3876.
(24) trans-Tetradec-2-enoyl-[acp] <=> Tetradecanoyl-[acp]. Tetradecanoyl-[acp] + NAD+ <=> trans-Tetradec-2-enoyl-[acp] + NADH + H+ (R04966, EC 1.3.1.9). Catalysed by enoyl-[acyl-carrier protein] reductase I: FAES_1638. Alternatively: Tetradecanoyl-[acp] + NADP+ <=> trans-Tetradec-2-enoyl-[acp] + NADPH + H+ (R04967, EC 1.3.1.10). Catalysed by enoyl-[acyl-carrier protein] reductase I: FAES_1638.
(25) Tetradecanoyl-[acp] + Malonyl-[acyl-carrier protein] => 3-Oxohexadecanoyl-[acp]. Tetradecanoyl-[acp] + Malonyl-[acyl-carrier protein] <=> 3-Oxohexadecanoyl-[acp] + CO2 + Acyl-carrier protein (R04968, EC 2.3.1.179). Catalysed by 3-oxoacyl-[acyl-carrier-protein] synthase II: fabF.
(26) 3-Oxohexadecanoyl-[acp] <=> (3R)-3-Hydroxypalmitoyl-[acyl-carrier protein]. (3R)-3-Hydroxypalmitoyl-[acyl-carrier protein] + NADP+ <=> 3-Oxohexadecanoyl-[acp] + NADPH + H+ (R04543, EC 1.1.1.100). Catalysed by 3-oxoacyl-[acyl-carrier protein] reductase: FAES_0582, FAES_1907.
(27) (3R)-3-Hydroxypalmitoyl-[acyl-carrier protein] <=> trans-Hexadec-2-enoyl-[acp]. (3R)-3-Hydroxypalmitoyl-[acyl-carrier protein] <=> trans-Hexadec-2-enoyl-[acp] + H2O (R04544, EC 4.2.1.59). Catalysed by UDP-3-O-[3-hydroxymyristoyl] N-acetylglucosamine deacetylase / 3-hydroxyacyl-[acyl-carrier-protein] dehydratase: FAES_3876.
(28) trans-Hexadec-2-enoyl-[acp] <=> Hexadecanoyl-[acp]. Hexadecanoyl-[acp] + NAD+ <=> trans-Hexadec-2-enoyl-[acp] + NADH + H+ (R04969, EC 1.3.1.9). Catalysed by enoyl-[acyl-carrier protein] reductase I: FAES_1638. Alternatively: Hexadecanoyl-[acp] + NADP+ <=> trans-Hexadec-2-enoyl-[acp] + NADPH + H+ (R04970, EC 1.3.1.10). Catalysed by enoyl-[acyl-carrier protein] reductase I: FAES_1638.

## Fatty acid biosynthesis, initiation (module M00082, complete in this genome)
(1) Acetyl-CoA <=> Malonyl-CoA. ATP + Acetyl-CoA + HCO3- <=> ADP + Orthophosphate + Malonyl-CoA (R00742, EC 6.4.1.2). Catalysed by acetyl-CoA carboxylase, biotin carboxylase subunit: FAES_0951; acetyl-CoA carboxylase carboxyl transferase subunit alpha: FAES_2093; acetyl-CoA carboxylase carboxyl transferase subunit beta: FAES_0906; acetyl-CoA carboxylase biotin carboxyl carrier protein: FAES_0950.
(2) Malonyl-CoA => Malonyl-[acyl-carrier protein]. Malonyl-CoA + Acyl-carrier protein <=> CoA + Malonyl-[acyl-carrier protein] (R01626, EC 2.3.1.39). Catalysed by [acyl-carrier-protein] S-malonyltransferase: FAES_5418.
(3) From the substrate of step 1: Acetyl-CoA => Acetyl-[acyl-carrier protein]. Reaction R01624. No gene is listed for this step.
(4) Acetyl-[acyl-carrier protein] + Malonyl-[acyl-carrier protein] => Acetoacetyl-[acp]. Reaction R04355 (fabF), as in step 1 of module M00083.
  Alternative to steps 3-4: Acetyl-CoA + Malonyl-[acyl-carrier protein] => Acetoacetyl-[acp]. Acetyl-CoA + Malonyl-[acyl-carrier protein] <=> Acetoacetyl-[acp] + CoA + CO2 (R10707, EC 2.3.1.180). Catalysed by 3-oxoacyl-[acyl-carrier-protein] synthase III: FAES_0018, FAES_0948, FAES_3898.

## Further reactions
  Hexadecanoic acid => Palmitoyl-CoA. ATP + Hexadecanoic acid + CoA <=> AMP + Palmitoyl-CoA + Diphosphate (R01280, EC 6.2.1.3). Catalysed by long-chain-fatty-acid---CoA ligase: FAES_4438, FAES_5067.
  Acyl-[acyl-carrier protein] + Malonyl-[acyl-carrier protein] => 3-Oxoacyl-[acyl-carrier protein]. Acyl-[acyl-carrier protein] + Malonyl-[acyl-carrier protein] <=> 3-Oxoacyl-[acyl-carrier protein] + CO2 + Acyl-carrier protein (R02768, EC 2.3.1.179). Catalysed by 3-oxoacyl-[acyl-carrier-protein] synthase II: fabF.
  3-Oxoacyl-[acyl-carrier protein] <=> (3R)-3-Hydroxyacyl-[acyl-carrier protein]. (3R)-3-Hydroxyacyl-[acyl-carrier protein] + NADP+ <=> 3-Oxoacyl-[acyl-carrier protein] + NADPH + H+ (R02767, EC 1.1.1.100). Catalysed by 3-oxoacyl-[acyl-carrier protein] reductase: FAES_0582, FAES_1907.
  (3R)-3-Hydroxyacyl-[acyl-carrier protein] <=> trans-2,3-Dehydroacyl-[acyl-carrier protein]. (3R)-3-Hydroxyacyl-[acyl-carrier protein] <=> trans-2,3-Dehydroacyl-[acyl-carrier protein] + H2O (R10208, EC 4.2.1.59). Catalysed by UDP-3-O-[3-hydroxymyristoyl] N-acetylglucosamine deacetylase / 3-hydroxyacyl-[acyl-carrier-protein] dehydratase: FAES_3876.
  trans-2,3-Dehydroacyl-[acyl-carrier protein] <=> Acyl-[acyl-carrier protein]. Acyl-[acyl-carrier protein] + NAD+ <=> trans-2,3-Dehydroacyl-[acyl-carrier protein] + NADH + H+ (R01403, EC 1.3.1.9). Catalysed by enoyl-[acyl-carrier protein] reductase I: FAES_1638.
  trans-2,3-Dehydroacyl-[acyl-carrier protein] <=> Acyl-[acyl-carrier protein]. Acyl-[acyl-carrier protein] + NADP+ <=> trans-2,3-Dehydroacyl-[acyl-carrier protein] + NADPH + H+ (R01404, EC 1.3.1.10). Catalysed by enoyl-[acyl-carrier protein] reductase I: FAES_1638.
  Hexadecanoyl-[acp] + Malonyl-[acyl-carrier protein] => 3-Oxostearoyl-[acp]. Hexadecanoyl-[acp] + Malonyl-[acyl-carrier protein] <=> 3-Oxostearoyl-[acp] + Acyl-carrier protein + CO2 (R07762, EC 2.3.1.179). Catalysed by 3-oxoacyl-[acyl-carrier-protein] synthase II: fabF.
  3-Oxostearoyl-[acp] <=> (3R)-3-Hydroxyoctadecanoyl-[acyl-carrier protein]. 3-Oxostearoyl-[acp] + NADPH + H+ <=> (3R)-3-Hydroxyoctadecanoyl-[acyl-carrier protein] + NADP+ (R07763, EC 1.1.1.100). Catalysed by 3-oxoacyl-[acyl-carrier protein] reductase: FAES_0582, FAES_1907.
  (2E)-Octadecenoyl-[acp] <=> Octadecanoyl-[acyl-carrier protein]. (2E)-Octadecenoyl-[acp] + NADH + H+ <=> Octadecanoyl-[acyl-carrier protein] + NAD+ (R07765, EC 1.3.1.9). Catalysed by enoyl-[acyl-carrier protein] reductase I: FAES_1638.
  Octadecanoyl-[acyl-carrier protein] => Oleoyl-[acyl-carrier protein]. Octadecanoyl-[acyl-carrier protein] + 2 Reduced ferredoxin + Oxygen + 2 H+ <=> Oleoyl-[acyl-carrier protein] + 2 Oxidized ferredoxin + 2 H2O (R03370, EC 1.14.19.2). Catalysed by acyl-[acyl-carrier protein] desaturase: FAES_2147.
  Hexadecanoyl-[acp] => Hexadecenoyl-[acyl-carrier protein]. Hexadecanoyl-[acp] + 2 Reduced ferredoxin + Oxygen + 2 H+ <=> Hexadecenoyl-[acyl-carrier protein] + 2 Oxidized ferredoxin + 2 H2O (R08161, EC 1.14.19.2). Catalysed by acyl-[acyl-carrier protein] desaturase: FAES_2147.
  Long-chain fatty acid => Long-chain acyl-CoA. ATP + Long-chain fatty acid + CoA <=> AMP + Diphosphate + Long-chain acyl-CoA (R00390, EC 6.2.1.3). Catalysed by long-chain-fatty-acid---CoA ligase: FAES_4438, FAES_5067.

## Other genes on the map
  FAES_0825: acyl carrier protein [K02078]
  FAES_1053: phosphopantetheine-binding protein [K02078]

## Modules complete in this genome
  beta-Oxidation, acyl-CoA synthesis (M00086)
  Fatty acid biosynthesis, initiation (M00082)
  Fatty acid biosynthesis, elongation (M00083)
